MapMan bin: Protein homeostasis > proteolysis > serine-type peptidase activities > S8-class protease (subtilisin) families > protease (SBT2)
Species: Triticum turgidum
Database: MapMan bin assignment (PLAZA 5.0)
Identifier: 19.4.2.1.2
Parent bin: Protein homeostasis > proteolysis > serine-type peptidase activities > S8-class protease (subtilisin) families

Genes assigned to this bin (6):
TRITD2Av1G230880, TRITD2Bv1G193350, TRITD3Av1G195240, TRITD3Bv1G177420, TRITD7Av1G227280, TRITD7Bv1G176240
